ZNF257: predicted functional interactions
Reactome functional interaction network. Organism: Homo sapiens.

ZNF257 has a predicted functional interaction (classifier score) with VEZF1 (0.89), ZBTB41 (0.89), ZFP37 (0.89), ZFP41 (0.89), ZFP57 (0.89), ZFP69 (0.89), ZNF117 (0.89), ZNF169 (0.88), ZNF215 (0.88), ZNF221 (0.89), ZNF248 (0.89), ZNF25 (0.89), ZNF275 (0.89), ZNF284 (0.89), ZNF287 (0.88), ZNF3 (0.89), ZNF35 (0.88), ZNF362 (0.89), ZNF398 (0.88), ZNF44 (0.89), ZNF441 (0.89), ZNF442 (0.89), ZNF443 (0.89), ZNF486 (0.90), ZNF491 (0.89), ZNF517 (0.89), ZNF529 (0.89), ZNF554 (0.91), ZNF556 (0.89), ZNF557 (0.89), ZNF558 (0.89), ZNF560 (0.89), ZNF563 (0.89), ZNF566 (0.89), ZNF57 (0.89), ZNF575 (0.89), ZNF582 (0.89), ZNF584 (0.89), ZNF596 (0.89), ZNF614 (0.88), ZNF619 (0.89), ZNF620 (0.89), ZNF648 (0.89), ZNF669 (0.89), ZNF674 (0.89), ZNF684 (0.91), ZNF697 (0.89), ZNF70 (0.89), ZNF700 (0.89), ZNF705A (0.89), ZNF705G (0.89), ZNF709 (0.89), ZNF749 (0.89), ZNF75A (0.89), ZNF75D (0.89), ZNF764 (0.89), ZNF77 (0.89), ZNF791 (0.89), ZNF799 (0.89), ZNF80 (0.91), ZNF823 (0.89), ZNF829 (0.89), ZNF875 (0.89), ZNF883 (0.89), ZNF891 (0.89), ZNF99 (0.89), ZSCAN4 (0.88).